A KEGG organism pathway
Organism: Xiphophorus maculatus (southern platyfish) (Eukaryotes > Animals > Fishes > other Teleostei)
Genes are placed on KEGG's reference pathway by orthology. The organism may not use every step.

## Interactions and regulation (reference wiring, genes placed by orthology)
- Key: -> activation, -| inhibition, => induced expression, =| repressed expression, --- binding, -+- dissociation, ..> indirect effect, -/- lost interaction, ... state change.
- amfr -> the complex of uba52/rps27a/ubb + mfn1a group (mfn1a, mfn1, mfn2, rhot2, fkbp16, fkbp8, tomm70) (ubiquitination)
- smurf1/smurf2/102234869 [SMURF] -> the complex of uba52/rps27a/ubb + mfn1a group (ubiquitination)
- traf2b/102217350 [TRAF2]/102227944 [TRAF2] -> the complex of uba52/rps27a/ubb + mfn1a group (ubiquitination)
- marchf5/marchf5l -> the complex of uba52/rps27a/ubb + mfn1a group (ubiquitination)
- ambra1b -> pink1; huwe1
- pink1 -> bcl2l1/102221560 [BCL2L1] (phosphorylation)
- bcl2l1/102221560 [BCL2L1] -| pgam5
- pgam5 -| fundc1/102219358 [FUNDC1] (dephosphorylation)
- fundc1/102219358 [FUNDC1] --- gabarapa group (gabarapa, gabarapl2, map1lc3cl, map1lc3b, map1lc3a, map1lc3c, 102217957 [GABARAP], zgc:92606)
- huwe1 -> the complex of uba52/rps27a/ubb + mfn1a group (ubiquitination)
- the complex of pink1 + tomm40l/tomm40/si:dkey-71l1.1 + tomm70 + tomm20a + tomm7 -> siah1; arih1; becn1
- the complex of pink1 + tomm40l/tomm40/si:dkey-71l1.1 + tomm70 + tomm20a + tomm7 -> prkn (phosphorylation)
- arih1 -> the complex of uba52/rps27a/ubb + mfn1a group (ubiquitination)
- siah1 -> the complex of uba52/rps27a/ubb + mfn1a group (ubiquitination)
- prkn -> the complex of uba52/rps27a/ubb + mfn1a group (ubiquitination)
- prkn -| mfn2
- mfn2 --- opa1
- mul3/mul2/mul1 -> the complex of uba52/rps27a/ubb + mfn1a group (ubiquitination)
- tbk1 -> sqstm1; calcoco2; optn (phosphorylation)
- calcoco2 --- gabarapa group
- sqstm1 --- gabarapa group
- optn --- gabarapa group
- usp8 -> prkn
- usp15 -| mfn1a group
- mfn1a group --- tax1bp1a/tax1bp1b; sqstm1; calcoco2; optn; nbr1a
- tax1bp1a/tax1bp1b --- gabarapa group
- nbr1a --- gabarapa group
- usp30 -| mfn1a group
- csnk2a2b group (csnk2a2b, csnk2b, 102221217 [CSNK2A], 102221937 [CSNK2A], 102233830 [CSNK2A], 102232864 [CSNK2B]) -| fundc1/102219358 [FUNDC1] (phosphorylation)
- src/102227098 [SRC] -| fundc1/102219358 [FUNDC1] (phosphorylation)
- ulk1b/ulk1a -> fundc1/102219358 [FUNDC1]; bnip4/zgc:73226; bnip3lb/bnip3la (phosphorylation)
- bnip3lb/bnip3la --- gabarapa group
- bnip4/zgc:73226 --- gabarapa group
- eif2ak3 -> eif2s1b (phosphorylation)
- eif2s1b -> atf4b/atf4a
- atf4b/atf4a => prkn
- hras group (hras, kras, mrasa, rras, rras2, zgc:55558) -> hif1aa/hif1al (indirect effect)
- hif1aa/hif1al => bnip4/zgc:73226; bnip3lb/bnip3la
- mapk8b group (mapk8b, mapk10, mapk8a, mapk9) -> jun (phosphorylation)
- e2f1 => bnip4/zgc:73226
- rela =| bnip4/zgc:73226
- bcl2l13 --- gabarapa group
- fkbp16/fkbp8 --- gabarapa group
- mul3/mul2/mul1 --- gabarapa group
- samm50/samm50l --- gabarapa group
- 102219432 [PHB2]/102229030 [PHB2] --- gabarapa group
- nlrx1 --- gabarapa group
- mtx1a/mtx2/mtx3 --- gabarapa group
- sp1 => bnip3lb/bnip3la
- tp53 => bnip3lb/bnip3la
- rabgef1/rabgef1l/102217822 [RABGEF1] -> rab5aa group (rab5aa, rab5ab, rab5b, rab5c, 102231109 [RAB5C])
- the complex of mon1bb/mon1a + ccz1 -> rab7a/si:dkey-13a21.4/102230535 [RAB7A]
- prkn -> mitfb/mitfa; tfeb; tfe3b/tfe3a (indirect effect)
- tbc1d15/tbc1d17/si:dkey-238d18.4 -> rab7a/si:dkey-13a21.4/102230535 [RAB7A]

## Genes
- hras (102217290): GTPase HRas [K02833]
- uba52 (102224613): ubiquitin-large subunit ribosomal protein L40e [K02927]
- rps27a (102235094): ubiquitin-40S ribosomal protein S27a [K02977]
- 102221217: casein kinase II subunit alpha-like [K03097; EC 2.7.11.1]
- 102221937: casein kinase II subunit alpha'-like [K03097; EC 2.7.11.1]
- 102233830: casein kinase II subunit alpha [K03097; EC 2.7.11.1]
- csnk2a2b (102236226): casein kinase II subunit alpha' [K03097; EC 2.7.11.1]
- csnk2b (102217403): casein kinase II subunit beta [K03115]
- 102232864: casein kinase II subunit beta-like [K03115]
- 102217350: TNF receptor-associated factor 2-like [K03173; EC 2.3.2.27]
- 102227944: TNF receptor-associated factor 2-like isoform X1 [K03173; EC 2.3.2.27]
- traf2b (102233408): TNF receptor-associated factor 2 isoform X1 [K03173; EC 2.3.2.27]
- eif2s1b (102218618): eukaryotic translation initiation factor 2 subunit 1 [K03237]
- atf4b (102223838): cyclic AMP-dependent transcription factor ATF-4 [K04374]
- atf4a (102232234): cyclic AMP-dependent transcription factor ATF-4-like [K04374]
- mapk8b (102221148): mitogen-activated protein kinase 8 isoform X1 [K04440; EC 2.7.11.24]
- mapk10 (102226476): mitogen-activated protein kinase 10 isoform X1 [K04440; EC 2.7.11.24]
- mapk8a (102234094): mitogen-activated protein kinase 8-like isoform X3 [K04440; EC 2.7.11.24]
- mapk9 (102237237): mitogen-activated protein kinase 9-like isoform X1 [K04440; EC 2.7.11.24]
- jun (102230050): transcription factor AP-1 [K04448]
- jun (102234665): transcription factor AP-1-like [K04448]
- tp53 (102219062): cellular tumor antigen p53 [K04451]
- siah1 (102232686): E3 ubiquitin-protein ligase SIAH1 isoform X1 [K04506; EC 2.3.2.27]
- prkn (102219281): E3 ubiquitin-protein ligase parkin [K04556; EC 2.3.2.31]
- bcl2l1 (102221225): bcl-2-like protein 1 [K04570]
- 102221560: bcl-2-like protein 1 [K04570]
- smurf1 (102223399): E3 ubiquitin-protein ligase SMURF1 isoform X4 [K04678; EC 2.3.2.26]
- smurf2 (102234136): E3 ubiquitin-protein ligase SMURF2 [K04678; EC 2.3.2.26]
- 102234869: E3 ubiquitin-protein ligase SMURF2-like isoform X1 [K04678; EC 2.3.2.26]
- sp1 (102236306): transcription factor Sp1 isoform X1 [K04684]
- rela (102219636): transcription factor p65-like isoform X1 [K04735]
- tbk1 (102227107): serine/threonine-protein kinase TBK1 [K05410; EC 2.7.11.10]
- pink1 (102234169): serine/threonine-protein kinase PINK1, mitochondrial [K05688; EC 2.7.11.1]
- 102227098: proto-oncogene tyrosine-protein kinase Src isoform X1 [K05704; EC 2.7.10.2]
- src (102227197): proto-oncogene tyrosine-protein kinase Src isoform X4 [K05704; EC 2.7.10.2]
- mfn2 (102236418): mitofusin-2 [K06030; EC 3.6.5.-]
- samm50 (102224266): sorting and assembly machinery component 50 homolog A [K07277]
- samm50l (102232825): sorting and assembly machinery component 50 homolog A-like [K07277]
- zgc:55558 (102232995): GTPase HRas-like [K07827]
- kras (102233657): GTPase KRas isoform X2 [K07827]
- rras (102226857): ras-related protein R-Ras2-like [K07830]
- rras2 (102232363): ras-related protein R-Ras2 [K07830]
- mrasa (102230541): Ras-related protein M-Ras [K07831]
- rhot2 (102236621): mitochondrial Rho GTPase 2 [K07871; EC 3.6.5.-]
- rab5aa (102221989): ras-related protein Rab-5A [K07887]
- rab5ab (102233132): ras-related protein Rab-5A-like [K07887]
- rab5b (102224939): ras-related protein Rab-5B-like isoform X2 [K07888]
- rab5c (102225780): ras-related protein Rab-5C [K07889]
- 102231109: ras-related protein Rab-5C [K07889]
- rab7a (102219790): ras-related protein rab7-like [K07897; EC 3.6.5.2]
- si:dkey-13a21.4 (102221039): ras-related protein rab7-like isoform X1 [K07897; EC 3.6.5.2]
- 102230535: ras-related protein rab7 [K07897; EC 3.6.5.2]
- hif1aa (102217674): hypoxia-inducible factor 1-alpha [K08268]
- hif1al (102223582): hypoxia-inducible factor 3-alpha-like [K08268]
- becn1 (102224434): beclin-1 isoform X1 [K08334]
- 102217957: gamma-aminobutyric acid receptor-associated protein-like 2 [K08341]
- zgc:92606 (102218600): gamma-aminobutyric acid receptor-associated protein-like 1 [K08341]
- gabarapa (102219827): gamma-aminobutyric acid receptor-associated protein [K08341]
- gabarapl2 (102223011): gamma-aminobutyric acid receptor-associated protein-like 2 [K08341]
- ubb (102218444): polyubiquitin-B isoform X1 [K08770]
- eif2ak3 (102220027): eukaryotic translation initiation factor 2-alpha kinase 3 [K08860; EC 2.7.11.1]
- tfe3b (102225584): transcription factor E3 isoform X1 [K09105]
- tfe3a (102231855): transcription factor E3-like isoform X2 [K09105]
- foxo3b (102217263): forkhead box protein O3 [K09408]
- foxo3a (102225439): forkhead box protein O3-like [K09408]
- foxo6b (102230497): forkhead box protein O6-like [K09408]
- mitfb (102226651): microphthalmia-associated transcription factor isoform X4 [K09455]
- mitfa (102228313): microphthalmia-associated transcription factor-like isoform X1 [K09455]
- fkbp16 (102217752): peptidyl-prolyl cis-trans isomerase FKBP8-like isoform X1 [K09574; EC 5.2.1.8]
- fkbp8 (102227840): peptidyl-prolyl cis-trans isomerase FKBP8 [K09574; EC 5.2.1.8]
- map1lc3cl (102219544): microtubule-associated proteins 1A/1B light chain 3C-like [K10435]
- map1lc3b (102225513): microtubule-associated proteins 1A/1B light chain 3B [K10435]
- map1lc3a (102227821): microtubule-associated proteins 1A/1B light chain 3A [K10435]
- map1lc3c (102231745): microtubule-associated proteins 1A/1B light chain 3C [K10435]
- huwe1 (102222690): E3 ubiquitin-protein ligase HUWE1 isoform X1 [K10592; EC 2.3.2.26]
- amfr (102218515): E3 ubiquitin-protein ligase AMFR [K10636; EC 2.3.2.36]
- marchf5 (102221440): E3 ubiquitin-protein ligase MARCH5 [K10660; EC 2.3.2.27]
- marchf5l (102228490): E3 ubiquitin-protein ligase MARCH5-like [K10660; EC 2.3.2.27]
- si:dkey-71l1.1 (102229166): mitochondrial import receptor subunit TOM40B-like isoform X3 [K11518]
- tomm40l (102231776): mitochondrial import receptor subunit TOM40 homolog isoform X4 [K11518]
- tomm40 (102233607): mitochondrial import receptor subunit TOM40 homolog [K11518]
- usp8 (102229326): ubiquitin carboxyl-terminal hydrolase 8 isoform X2 [K11839; EC 3.4.19.12]
- usp30 (102225327): ubiquitin carboxyl-terminal hydrolase 30 isoform X1 [K11851; EC 3.4.19.12]
- arih1 (102235123): E3 ubiquitin-protein ligase ARIH1 [K11968; EC 2.3.2.31]
- nlrx1 (102220223): NLR family member X1 [K12653]
- vcp (102234278): transitional endoplasmic reticulum ATPase [K13525]
- zgc:136908 (102234371): transitional endoplasmic reticulum ATPase-like [K13525]
- sqstm1 (102235769): sequestosome-1 [K14381]
- bnip4 (102224246): BCL2/adenovirus E1B 19 kDa protein-interacting protein 3 [K15464]
- zgc:73226 (102231309): BCL2/adenovirus E1B 19 kDa protein-interacting protein 3-like [K15464]
- bnip3lb (102236145): BCL2/adenovirus E1B 19 kDa protein-interacting protein 3-like [K15465]
- bnip3la (102236415): BCL2/adenovirus E1B 19 kDa protein-interacting protein 3-like isoform X1 [K15465]
- bcl2l13 (102224388): Bcl-2-like protein 13 [K15485]
- tfeb (102219652): transcription factor EB isoform X1 [K15590]
- pgam5 (102219403): serine/threonine-protein phosphatase PGAM5, mitochondrial isoform X1 [K15637; EC 3.1.3.16]
- mul3 (102216524): mitochondrial ubiquitin ligase activator of nfkb 1-A-like [K15688; EC 2.3.2.27]
- mul2 (102233045): mitochondrial ubiquitin ligase activator of nfkb 1-A-like [K15688; EC 2.3.2.27]
- mul1 (102234681): mitochondrial ubiquitin ligase activator of NFKB 1 [K15688; EC 2.3.2.27]
- opa1 (102226386): dynamin-like 120 kDa protein, mitochondrial isoform X1 [K17079; EC 3.6.5.5]
- 102219432: prohibitin-2-like [K17081]
- 102229030: prohibitin-2-like isoform X1 [K17081]
- e2f1 (102233776): transcription factor E2F1 [K17454]
- tomm70 (102232297): mitochondrial import receptor subunit TOM70 [K17768]
- tomm20a (102233298): mitochondrial import receptor subunit TOM20 homolog [K17770]
- tomm7 (102218326): mitochondrial import receptor subunit TOM7 homolog [K17771]
- mtx1a (102220470): metaxin [K17776]
- mtx2 (102225409): metaxin [K17776]
- mtx3 (102232457): metaxin [K17776]
- atg9b (102229002): autophagy-related protein 9A-like [K17907]
- atg9a (102235208): autophagy-related protein 9A [K17907]
- ambra1b (102237588): activating molecule in BECN1-regulated autophagy protein 1 isoform X1 [K17985]
- 102219358: FUN14 domain-containing protein 1 isoform X1 [K17986]
- fundc1 (102222785): FUN14 domain-containing protein 1 [K17986]
- nbr1a (102236463): next to BRCA1 gene 1 protein isoform X1 [K17987]
- tbc1d17 (102216949): TBC1 domain family member 17 [K19945]
- optn (102227544): optineurin [K19946]
- 102217822: rab5 GDP/GTP exchange factor-like [K20131]
- rabgef1 (102228346): rab5 GDP/GTP exchange factor [K20131]
- rabgef1l (102237454): rab5 GDP/GTP exchange factor-like [K20131]
- tbc1d15 (102219877): TBC1 domain family member 15 [K20168]
- si:dkey-238d18.4 (111608099): TBC1 domain family member 15 [K20168]
- mon1bb (102224645): vacuolar fusion protein MON1 homolog B-like [K20195]
- mon1a (102228063): vacuolar fusion protein MON1 homolog A isoform X1 [K20195]
- usp15 (106700474): ubiquitin carboxyl-terminal hydrolase 15 isoform X3 [K21343; EC 3.4.19.12]
- tax1bp1a (102219612): tax1-binding protein 1 homolog B-like isoform X1 [K21347]
- tax1bp1b (102224581): tax1-binding protein 1 [K21347]
- calcoco2 (102225545): calcium-binding and coiled-coil domain-containing protein 2 [K21348]
- mfn1a (102223247): mitofusin-1-like [K21356; EC 3.6.5.-]
- mfn1 (102232535): mitofusin-1 isoform X2 [K21356; EC 3.6.5.-]
- ulk1b (102220165): serine/threonine-protein kinase ULK1 isoform X3 [K21357; EC 2.7.11.1]
- ulk1a (102238002): serine/threonine-protein kinase ULK1-like isoform X1 [K21357; EC 2.7.11.1]
- ccz1 (102234218): vacuolar fusion protein CCZ1 homolog [K27045]

This pathway is Mitophagy - animal - Xiphophorus maculatus (southern platyfish).
KEGG pathway xma04137
Class: Cellular Processes > Transport and catabolism
